Organism: Arabidopsis thaliana
Source: MapMan bin assignment (MapMan store resource 532)

Genes assigned to this bin (1):
- AT5G12220 (las1-like family protein)

MapMan bin: Protein biosynthesis > ribosome biogenesis > rRNA biosynthesis > ITS2 rRNA removal > pre-rRNA cleavage factor (LAS1)
Identifier: 17.1.1.9.1
Parent bin: Protein biosynthesis > ribosome biogenesis > rRNA biosynthesis > ITS2 rRNA removal
